Gluconeogenesis in Listeria welshimeri serovar 6b str. SLCC5334

Class: Carbohydrate biosynthesis. Proteins placed by automatic annotation (unreviewed entries).

Member: triose-phosphate isomerase (EC 5.3.1.1). Genes: lwe0302 (A0AFD8), tpi (lwe2405, A0ALE1)
  D-glyceraldehyde 3-phosphate = dihydroxyacetone phosphate [RHEA:18585]
Member: L-serine ammonia-lyase (EC 4.3.1.17). Genes: sdhB (lwe1832, A0AJR8)
  L-serine = pyruvate + NH4(+) [RHEA:19169]
